One subsystem of Path2Models BMID000000142117, a genome-scale metabolic model of Plasmodium cynomolgi strain B: 1 reaction and 1 gene.
The model assigns no subsystems; reactions are grouped by the KEGG pathway of their KEGG reaction, so a group may be only a fragment of its pathway. Arrows are two-way because the pipeline did not curate directions.

reaction | equation | compartment | EC | gene rule | PMID
Acetyl-CoA:acetyl-CoA C-acetyltransferase | CoA + acetoacetyl-CoA(4-) <=> 2 acetyl-CoA(4-) | intracellular | 2.3.1.16, 2.3.1.9 | PCYB_126420 | -

Subsystem: Benzoate degradation